Target: A6KAI4
Organism: Rattus norvegicus (translated from human by orthology)
Identifier: A6KAI4

Regulation collected from pathway and interaction resources:
- A0A0G2JSI8 regulates transcription of A6KAI4 [HTRIdb; PMID 20610535]
- Binding partners, no direction known: A0A8I5Y1A4 [HPRD, SPIKE; PMID 16713569]; Cycs [HPRD, SPIKE; PMID 16713569]; Cycsl2 [HPRD, SPIKE; PMID 16713569]; Eno1-ps1 [HPRD, SPIKE; PMID 16713569]; Eno1-ps20 [HPRD, SPIKE; PMID 16713569]; Nynrin [HPRD, SPIKE; PMID 16713569]; Ppfia1 [HPRD, SPIKE; PMID 16713569]